AGORA2 Blautia producta ERR171261: Propanoate metabolism
Organism: Blautia producta ERR171261
3 reactions and 7 genes.

- Acetoacetate + ATP + CoA => Acetoacetyl-CoA + AMP + Diphosphate in the cytosol. Acetoacetyl Coenzyme A:Acetate Coa-Transferase (EC 6.2.1.16), encoded by (ERR171261.contigs.RAST.CDS.4062 or ERR171261.contigs.RAST.CDS.2316) and unknown gene. Rhea 16120; KEGG R01357; MetaNetX MNXR95136.
- 2-Oxobutanoate + CoA => Formate + Propanoyl-CoA in the cytosol. 2-Oxobutanoate formate lyase (EC 2.3.1.54), encoded by ERR171261.contigs.RAST.CDS.5905 or ERR171261.contigs.RAST.CDS.3330 or ERR171261.contigs.RAST.CDS.2543 or ERR171261.contigs.RAST.CDS.2536. MetaNetX MNXR3938.
- ADP + Propanoyl phosphate <=> ATP + Propionate in the cytosol. Propionate kinase (EC 2.7.2.1), encoded by ERR171261.contigs.RAST.CDS.2920. MetaNetX MNXR4375.